Organism: Hymenobacter coccineus. Proteins placed by automatic annotation (unreviewed entries).

Other members. Genes: lspA (BEN49_09875, A0A1G1TDL8)

Pathway: lipoprotein biosynthesis (signal peptide cleavage) (protein modification) in Hymenobacter coccineus.
